Protein homeostasis > ubiquitin-proteasome system > 26S proteasome > 19S regulatory particle > non-ATPase components > regulatory component RPN11
Brassica rapa, MapMan bin assignment (PLAZA 5.0)

Identifier: 19.2.5.2.2.10
Parent bin: Protein homeostasis > ubiquitin-proteasome system > 26S proteasome > 19S regulatory particle > non-ATPase components

Genes assigned to this bin (3):
- BraA02t09040Z
- BraA09t36336Z
- BraA06t26379Z
